A KEGG organism pathway
Organism: Pseudomonas nunensis (Prokaryotes > Bacteria > other Gammaproteobacteria > Pseudomonas)
Derived from the reference map by orthology, which does not show that the pathway is active here.
Only part of this genome's gene assignments is listed here.

Genes:
  ligA (NK667_17860): NAD-dependent DNA ligase LigA [K01972; EC 6.5.1.2]
  ligB (NK667_29760): NAD-dependent DNA ligase LigB [K01972; EC 6.5.1.2]
  dnaB (NK667_24440): replicative DNA helicase [K02314; EC 5.6.2.3]
  dnaG (NK667_30360): DNA primase [K02316; EC 2.7.7.101]
  polA (NK667_26950): DNA polymerase I [K02335; EC 2.7.7.7]
  dnaE (NK667_21555): DNA polymerase III subunit alpha [K02337; EC 2.7.7.7]
  dnaN (NK667_27300): DNA polymerase III subunit beta [K02338; EC 2.7.7.7]
  NK667_22185: DNA polymerase III subunit chi [K02339; EC 2.7.7.7]
  holA (NK667_31580): DNA polymerase III subunit delta [K02340; EC 2.7.7.7]
  NK667_03595: DNA polymerase III subunit delta' [K02341; EC 2.7.7.7]
  dnaQ (NK667_13635): DNA polymerase III subunit epsilon [K02342; EC 2.7.7.7]
  NK667_30155: 3'-5' exonuclease [K02342; EC 2.7.7.7]
  NK667_31785: 3'-5' exonuclease [K02342; EC 2.7.7.7]
  dnaX (NK667_17760): DNA polymerase III subunit gamma\/tau [K02343; EC 2.7.7.7]
  NK667_30895: single-stranded DNA-binding protein [K03111]
  rnhA (NK667_13640): ribonuclease HI [K03469; EC 3.1.26.4]
  rnhB (NK667_21560): ribonuclease HII [K03470; EC 3.1.26.4]

This pathway is DNA replication - Pseudomonas nunensis.
KEGG pathway pnb03030
Class: Genetic Information Processing > Replication and repair

A complex network of interacting proteins and enzymes is required for DNA replication. Generally, DNA replication follows a multistep enzymatic pathway. At the DNA replication fork, a DNA helicase (DnaB or MCM complex) precedes the DNA synthetic machinery and unwinds the duplex parental DNA in cooperation with the SSB or RPA. On the leading strand, replication occurs continuously in a 5 to 3 direction, whereas on the lagging strand, DNA replication occurs discontinuously by synthesis and joining of short Okazaki fragments. In prokaryotes, the leading strand replication apparatus consists of a DNA polymerase (pol III core), a sliding clamp (beta), and a clamp loader (gamma delta complex). The DNA primase (DnaG) is needed to form RNA primers. Normally, during replication of the lagging-strand DNA template, an RNA primer is removed either by an RNase H or by the 5 to 3 exonuclease activity of DNA pol I, and the DNA ligase joins the Okazaki fragments. In eukaryotes, three DNA polymerases (alpha, delta, and epsilon) have been identified. DNA primase forms a permanent complex with DNA polymerase alpha. PCNA and RFC function as a clamp and a clamp loader. FEN 1 and RNase H1 remove the RNA from the Okazaki fragments and DNA ligase I joins the DNA.
